Organism: Xanthomonas cerealis pv. cerealis. Proteins placed by automatic annotation (unreviewed entries).

Sub-pathway: CDP-diacylglycerol from sn-glycerol 3-phosphate
Step 1 of 3: glycerol-3-phosphate 1-O-acyltransferase (EC 2.3.1.15). Genes: plsB (E4A48_16730, A0A514EGF7)
  sn-glycerol 3-phosphate + an acyl-CoA = a 1-acyl-sn-glycero-3-phosphate + CoA [RHEA:15325]
Step 2 of 3: 1-acylglycerol-3-phosphate O-acyltransferase (EC 2.3.1.51). Genes: E4A48_16335 (A0A514EIT9)
  a 1-acyl-sn-glycero-3-phosphate + an acyl-CoA = a 1,2-diacyl-sn-glycero-3-phosphate + CoA [RHEA:19709]
Step 3 of 3: phosphatidate cytidylyltransferase (EC 2.7.7.41). Genes: E4A48_04145 (A0A514EAE1)
  a 1,2-diacyl-sn-glycero-3-phosphate + CTP + H(+) = a CDP-1,2-diacyl-sn-glycerol + diphosphate [RHEA:16229]

Pathway: CDP-diacylglycerol biosynthesis (phospholipid metabolism) in Xanthomonas cerealis pv. cerealis.
